YL32 (AGStecher/OMM12-Resource): glucosinolate biosynthesis from tyrosine
Organism: Enterocloster clostridioformis
7 reactions and 3 genes.

- H2O + L-Cysteine -> H+ + Pyruvate + NH3 + H2S in the cytosol. L-Cysteine hydrogen-sulfide-lyase (deaminating; pyruvate-forming) (EC 4.4.1.1, 4.2.1.15), encoded by QQQ98225_1 or QQR00340_1 or QQR01681_1.
- H2O + L-Cystine <-> Pyruvate + NH3 + Thiocysteine in the cytosol. L-Cystine L-Cysteine-lyase (deaminating) (EC 4.4.1.1, 4.2.1.15), encoded by QQQ98225_1 or QQR00340_1 or QQR01681_1.
- H2O + Cystathionine -> Pyruvate + NH3 + Homocysteine in the cytosol. Cystathionine L-homocysteine-lyase (deaminating) (EC 4.4.1.13, 4.4.1.6, 4.4.1.8), encoded by QQQ98225_1.
- H2O + Selenocystathionine -> Pyruvate + NH3 + Selenohomocysteine in the cytosol. Selenocystathionine L-homocysteine-lyase (deaminating) (EC 4.4.1.13, 4.4.1.6, 4.4.1.8), encoded by QQQ98225_1.
- H2O + H+ + S-Alkyl-L-cysteine -> Pyruvate + NH3 + Alkyl thiol in the cytosol. S-Alkyl-L-cysteine alkylthiol-lyase (deaminating) (EC 4.4.1.13, 4.4.1.6, 4.4.1.8), encoded by QQQ98225_1.
- H2O + H+ + S-Aryl-L-cysteine -> Pyruvate + NH3 + RSH in the cytosol. RS-CH2-CH(NH3+)COO- thiol-lyase (deaminating) (EC 4.4.1.13, 4.4.1.6, 4.4.1.8), encoded by QQQ98225_1.
- H2O + (2R)-2-azaniumyl-4-{[(2R)-2-azaniumyl-2-carboxylatoethyl]sulfanyl}butanoate -> Pyruvate + NH3 + Homocysteine in the cytosol. L-cystathionine L-homocysteine-lyase (deaminating; pyruvate-forming) (EC 4.4.1.13, 4.4.1.6, 4.4.1.8), encoded by QQQ98225_1.